Organism: Gossypium hirsutum
Source: MapMan bin assignment (PLAZA 5.0)

SAM-dependent carboxyl methyltransferase (3):
Gohir.A05G192000, Gohir.A06G008200, Gohir.D06G003900

Jasmonoyl-amino synthetase (8):
Gohir.D11G100300, Gohir.D07G144500, Gohir.A08G126000, Gohir.A11G095500, Gohir.D08G147300, Gohir.A11G095400, Gohir.D11G100400, Gohir.A07G139400

Jasmonoyl-amino carboxylase (12):
Gohir.A09G138300, Gohir.D05G085050, Gohir.D08G014700, Gohir.D04G102033, Gohir.A05G082100, Gohir.A09G094600, Gohir.A08G004400, Gohir.D01G197000, Gohir.D09G136300, Gohir.D09G094400, Gohir.A04G064500, Gohir.D04G102000

Jasmonoyl-amino hydroxylase (8):
Gohir.D09G036600, Gohir.D03G114500, Gohir.A03G052600, Gohir.D04G077400, Gohir.A05G338900, Gohir.A09G043660, Gohir.A11G036000, Gohir.D11G039600

MapMan bin: Phytohormone action > jasmonic acid > conjugation and degradation
Identifier: 11.7.3
Parent bin: Phytohormone action > jasmonic acid
Child terms with annotated genes: Phytohormone action > jasmonic acid > conjugation and degradation > SAM-dependent carboxyl methyltransferase (3); Phytohormone action > jasmonic acid > conjugation and degradation > jasmonoyl-amino acid synthetase (JAR1) (8); Phytohormone action > jasmonic acid > conjugation and degradation > jasmonoyl-amino acid carboxylase (12); Phytohormone action > jasmonic acid > conjugation and degradation > jasmonoyl-amino acid hydroxylase (8)
